L-histidine degradation into L-glutamate in Cytobacillus praedii

Class: Amino-acid degradation. Proteins placed by automatic annotation (unreviewed entries).

Sub-pathway: N-formimidoyl-L-glutamate from L-histidine
Step 1 of 3: histidine ammonia-lyase (EC 4.3.1.3). Genes: hutH (E0Y62_03525, A0A4R1AZA6)
  L-histidine = trans-urocanate + NH4(+) [RHEA:21232]
Step 2 of 3: urocanate hydratase (EC 4.2.1.49). Genes: hutU (E0Y62_13000, A0A4R1AYE3)
  4-imidazolone-5-propanoate = trans-urocanate + H2O [RHEA:13101]
Step 3 of 3: imidazolonepropionase (EC 3.5.2.7). Genes: hutI (E0Y62_13005, A0A4R1AZ44)
  4-imidazolone-5-propanoate + H2O = N-formimidoyl-L-glutamate [RHEA:23660]
